Pathway: VEGF signaling pathway - Emydura macquarii macquarii (eastern short-necked turtle)
KEGG pathway emq04370
Organism: Emydura macquarii macquarii (eastern short-necked turtle) (Eukaryotes > Animals > Reptiles > Testudines)
Genes are placed on KEGG's reference pathway by orthology. The organism may not use every step.
Only part of this genome's gene assignments is listed here.
Class: Environmental Information Processing > Signal transduction

Interactions and regulation (reference wiring, genes placed by orthology):
Key: -> activation, -| inhibition, => induced expression, =| repressed expression, --- binding, -+- dissociation, ..> indirect effect, -/- lost interaction, ... state change.
VEGFB/VEGFA -> KDR
KDR -> PLCG1/PLCG2/137161061 [PLCG1]; SHC2; PTK2; PXN; CDC42; PIK3CA group (PIK3CA, PIK3CB, PIK3CD, PIK3R2, PIK3R3, PIK3R1); SRC
PLCG1/PLCG2/137161061 [PLCG1] -> PPP3CB group (PPP3CB, PPP3CC, PPP3CA, PPP3R1); NOS3 via Calcium cation
PLCG1/PLCG2/137161061 [PLCG1] -> PRKCA/PRKCB/PRKCG via Diacylglycerol
PRKCA/PRKCB/PRKCG -> RAF1
PRKCA/PRKCB/PRKCG -> SPHK2/SPHK1 (phosphorylation)
SPHK2/SPHK1 ..> KRAS/NRAS/137155852 [KRAS]
KRAS/NRAS/137155852 [KRAS] -> RAF1
RAF1 -> MAP2K1/MAP2K2 (phosphorylation)
MAP2K1/MAP2K2 -> MAPK1/MAPK3 (phosphorylation)
SRC -> PIK3CA group
PIK3CA group -> RAC2; AKT1/AKT3/AKT2 via Phosphatidylinositol-3,4,5-trisphosphate
AKT1/AKT3/AKT2 -> NOS3 (phosphorylation)
AKT1/AKT3/AKT2 -| CASP9; BAD (phosphorylation)
CDC42 -> MAPK14 group (MAPK14, MAPK13, MAPK11, MAPK12)
MAPK14 group -> MAPKAPK2/MAPKAPK3 (phosphorylation)

Genes:
PIK3CA (137145609): phosphatidylinositol-4,5-bisphosphate 3-kinase catalytic subunit alpha/beta/delta [K00922; EC 2.7.1.153]
PIK3CB (137147130): phosphatidylinositol-4,5-bisphosphate 3-kinase catalytic subunit alpha/beta/delta [K00922; EC 2.7.1.153]
PIK3CD (137165851): phosphatidylinositol-4,5-bisphosphate 3-kinase catalytic subunit alpha/beta/delta [K00922; EC 2.7.1.153]
PLCG1 (137157162): phosphatidylinositol phospholipase C, gamma-1 [K01116; EC 3.1.4.11]
137161061: phosphatidylinositol phospholipase C, gamma-1 [K01116; EC 3.1.4.11]
BAD (137150248): Bcl-2-antagonist of cell death [K02158]
PIK3R2 (137161613): phosphoinositide-3-kinase regulatory subunit alpha/beta/delta [K02649]
PIK3R3 (137166176): phosphoinositide-3-kinase regulatory subunit alpha/beta/delta [K02649]
PIK3R1 (137166833): phosphoinositide-3-kinase regulatory subunit alpha/beta/delta [K02649]
PRKCA (137152605): classical protein kinase C alpha type [K02677; EC 2.7.11.13]
PPP3CB (137146588): serine/threonine-protein phosphatase 2B catalytic subunit [K04348; EC 3.1.3.16]
PPP3CC (137150023): serine/threonine-protein phosphatase 2B catalytic subunit [K04348; EC 3.1.3.16]
PPP3CA (137156684): serine/threonine-protein phosphatase 2B catalytic subunit [K04348; EC 3.1.3.16]
RAF1 (137150084): RAF proto-oncogene serine/threonine-protein kinase [K04366; EC 2.7.11.1]
MAP2K1 (137158024): mitogen-activated protein kinase kinase 1 [K04368; EC 2.7.12.2]
MAP2K2 (137159703): mitogen-activated protein kinase kinase 2 [K04369; EC 2.7.12.2]
MAPK1 (137147572): mitogen-activated protein kinase 1/3 [K04371; EC 2.7.11.24]
MAPK3 (137163585): mitogen-activated protein kinase 1/3 [K04371; EC 2.7.11.24]
CDC42 (137165167): cell division control protein 42 [K04393]
CASP9 (137165949): caspase 9 [K04399; EC 3.4.22.62]
MAPK14 (137142463): p38 MAP kinase [K04441; EC 2.7.11.24]
MAPK13 (137142476): p38 MAP kinase [K04441; EC 2.7.11.24]
MAPK11 (137163888): p38 MAP kinase [K04441; EC 2.7.11.24]
MAPK12 (137163890): p38 MAP kinase [K04441; EC 2.7.11.24]
MAPKAPK2 (137142295): mitogen-activated protein kinase-activated protein kinase 2 [K04443; EC 2.7.11.1]
MAPKAPK3 (137166388): mitogen-activated protein kinase-activated protein kinase 3 [K04444; EC 2.7.11.1]
AKT1 (137157598): RAC serine/threonine-protein kinase [K04456; EC 2.7.11.1]
AKT3 (137157835): RAC serine/threonine-protein kinase [K04456; EC 2.7.11.1]
AKT2 (137158746): RAC serine/threonine-protein kinase [K04456; EC 2.7.11.1]
SPHK2 (137143094): sphingosine kinase [K04718; EC 2.7.1.91]
SPHK1 (137152730): sphingosine kinase [K04718; EC 2.7.1.91]
KDR (137141607): kinase insert domain protein receptor [K05098; EC 2.7.10.1]
VEGFB (137150490): vascular endothelial growth factor A [K05448]
VEGFA (137164127): vascular endothelial growth factor A [K05448]
SRC (137157154): tyrosine-protein kinase Src [K05704; EC 2.7.10.2]
PTK2 (137159863): focal adhesion kinase 1 [K05725; EC 2.7.10.2]
PXN (137154448): paxillin [K05760]
PLCG2 (137147788): phosphatidylinositol phospholipase C, gamma-2 [K05859; EC 3.1.4.11]
PPP3R1 (137164402): serine/threonine-protein phosphatase 2B regulatory subunit [K06268]
137155852: GTPase KRas [K07827]
KRAS (137160619): GTPase KRas [K07827]
NRAS (137160267): GTPase NRas [K07828]
RAC2 (137160696): Ras-related C3 botulinum toxin substrate 2 [K07860]
PTGS2 (137144677): prostaglandin-endoperoxide synthase 2 [K11987; EC 1.14.99.1]
NOS3 (137145109): nitric-oxide synthase, endothelial [K13242; EC 1.14.13.39]
SHC2 (137160284): SHC-transforming protein 2 [K17447]
PRKCB (137144142): classical protein kinase C beta type [K19662; EC 2.7.11.13]
PRKCG (137151981): classical protein kinase C gamma type [K19663; EC 2.7.11.13]
